AMP biosynthesis via de novo pathway in Thioalkalivibrio versutus

Class: Purine metabolism. Proteins placed by automatic annotation (unreviewed entries).

Sub-pathway: AMP from IMP
Step 1 of 2: adenylosuccinate synthase (EC 6.3.4.4). Genes: purA (TVD_10885, A0A0G3G5E9)
  IMP + L-aspartate + GTP = N(6)-(1,2-dicarboxyethyl)-AMP + GDP + phosphate + 2 H(+) [RHEA:15753]
Step 2 of 2: adenylosuccinate lyase (EC 4.3.2.2). Genes: TVD_06800 (A0A0G3G1K3)
  N(6)-(1,2-dicarboxyethyl)-AMP = fumarate + AMP [RHEA:16853]
  (2S)-2-[5-amino-1-(5-phospho-beta-D-ribosyl)imidazole-4-carboxamido]succinate = 5-amino-1-(5-phospho-beta-D-ribosyl)imidazole-4-carboxamide + fumarate [RHEA:23920]
